Methylglyoxal degradation in Chenopodium quinoa

Class: Secondary metabolite metabolism. Proteins placed by automatic annotation (unreviewed entries).

Sub-pathway: (R)-lactate from methylglyoxal
Step 1 of 2: lactoylglutathione lyase (EC 4.4.1.5). Genes: LOC110730918 (A0A803MGV1), LOC110731323 (A0A803NBM6)
  (R)-S-lactoylglutathione = methylglyoxal + glutathione [RHEA:19069]
